Glycine biosynthesis in Tenacibaculum soleae

Class: Amino-acid biosynthesis. Proteins placed by automatic annotation (unreviewed entries).

Sub-pathway: glycine from L-serine
Step 1 of 1: glycine hydroxymethyltransferase (EC 2.1.2.1). Genes: glyA (BA195_11940, A0A1B9XXM8)
  (6R)-5,10-methylene-5,6,7,8-tetrahydrofolate + glycine + H2O = (6S)-5,6,7,8-tetrahydrofolate + L-serine [RHEA:15481]
